Peptide metabolism in Micrococcus luteus RIT305
Subsystem of AGORA2 Micrococcus luteus RIT305, a genome-scale metabolic model of Micrococcus luteus RIT305, version 2.01. It holds 18 reactions and 5 genes.
Reactions are grouped by the subsystem they have in other AGORA2 strains.

reaction | equation | compartment | EC | gene rule | PMID
ALAASP1c: Hydrolysis of L-alanyl-L-aspartate | L-alanyl-L-aspartate + H2O <-> L-alanine + L-aspartate | cytoplasm | 3.4.11.23 | Micrococcus_luteus_RIT305__.RAST.CDS.1270 or Micrococcus_luteus_RIT305__.RAST.CDS.422 or Micrococcus_luteus_RIT305__.RAST.CDS.1285 or Micrococcus_luteus_RIT305__.RAST.CDS.1462 or Micrococcus_luteus_RIT305__.RAST.CDS.210 | -
ALAGLN1c: Hydrolysis of L-alanyl-L-glutamine | L-alanyl-L-glutamine + H2O <-> L-alanine + L-glutamine | cytoplasm | 3.4.11.23 | Micrococcus_luteus_RIT305__.RAST.CDS.422 or Micrococcus_luteus_RIT305__.RAST.CDS.1270 or Micrococcus_luteus_RIT305__.RAST.CDS.1285 or Micrococcus_luteus_RIT305__.RAST.CDS.210 or Micrococcus_luteus_RIT305__.RAST.CDS.1462 | -
ALAGLU1c: Hydrolysis of L-alanyl-L-glutamate | L-alanyl-L-glutamate + H2O <-> L-alanine + L-glutamate | cytoplasm | 3.4.11.23 | Micrococcus_luteus_RIT305__.RAST.CDS.422 or Micrococcus_luteus_RIT305__.RAST.CDS.1270 or Micrococcus_luteus_RIT305__.RAST.CDS.1285 or Micrococcus_luteus_RIT305__.RAST.CDS.1462 or Micrococcus_luteus_RIT305__.RAST.CDS.210 | -
ALAGLY1c: Hydrolysis of L-alanylglycine | L-alanylglycine + H2O <-> L-alanine + Glycine | cytoplasm | 3.4.11.23 | Micrococcus_luteus_RIT305__.RAST.CDS.422 or Micrococcus_luteus_RIT305__.RAST.CDS.1270 or Micrococcus_luteus_RIT305__.RAST.CDS.1285 or Micrococcus_luteus_RIT305__.RAST.CDS.1462 or Micrococcus_luteus_RIT305__.RAST.CDS.210 | -
ALAHIS1c: Hydrolysis of L-alanyl-L-histidine | L-alanyl-L-histidine + H2O <-> L-alanine + L-histidine | cytoplasm | 3.4.11.23 | Micrococcus_luteus_RIT305__.RAST.CDS.1270 or Micrococcus_luteus_RIT305__.RAST.CDS.422 or Micrococcus_luteus_RIT305__.RAST.CDS.1285 or Micrococcus_luteus_RIT305__.RAST.CDS.1462 or Micrococcus_luteus_RIT305__.RAST.CDS.210 | -
ALALEU1c: Hydrolysis of L-alanyl-L-leucine | L-alanyl-L-leucine + H2O <-> L-alanine + L-leucine | cytoplasm | 3.4.11.23 | Micrococcus_luteus_RIT305__.RAST.CDS.422 or Micrococcus_luteus_RIT305__.RAST.CDS.1270 or Micrococcus_luteus_RIT305__.RAST.CDS.1285 or Micrococcus_luteus_RIT305__.RAST.CDS.210 or Micrococcus_luteus_RIT305__.RAST.CDS.1462 | -
ALATHR1c: Hydrolysis of L-alanyl-L-threonine | L-alanyl-L-threonine + H2O <-> L-alanine + L-threonine | cytoplasm | 3.4.11.23 | Micrococcus_luteus_RIT305__.RAST.CDS.1270 or Micrococcus_luteus_RIT305__.RAST.CDS.422 or Micrococcus_luteus_RIT305__.RAST.CDS.1285 or Micrococcus_luteus_RIT305__.RAST.CDS.210 or Micrococcus_luteus_RIT305__.RAST.CDS.1462 | -
METALA1c: Hydrolysis of L-methionyl-L-alanine | H2O + L-methionyl-L-alanine <-> L-alanine + L-methionine | cytoplasm | 3.4.11.23 | Micrococcus_luteus_RIT305__.RAST.CDS.1270 or Micrococcus_luteus_RIT305__.RAST.CDS.422 or Micrococcus_luteus_RIT305__.RAST.CDS.1285 or Micrococcus_luteus_RIT305__.RAST.CDS.1462 or Micrococcus_luteus_RIT305__.RAST.CDS.210 | -
GLYMET1c: Hydrolysis of Glycyl-L-methionine | Glycyl-L-methionine + H2O <-> Glycine + L-methionine | cytoplasm | 3.4.11.23 | Micrococcus_luteus_RIT305__.RAST.CDS.1270 or Micrococcus_luteus_RIT305__.RAST.CDS.422 or Micrococcus_luteus_RIT305__.RAST.CDS.1285 or Micrococcus_luteus_RIT305__.RAST.CDS.1462 or Micrococcus_luteus_RIT305__.RAST.CDS.210 | -
GLYASN1c: Hydrolysis of Glycyl-L-asparagine | Glycyl-L-asparagine + H2O <-> L-asparagine + Glycine | cytoplasm | 3.4.11.23 | Micrococcus_luteus_RIT305__.RAST.CDS.422 or Micrococcus_luteus_RIT305__.RAST.CDS.1270 or Micrococcus_luteus_RIT305__.RAST.CDS.1285 or Micrococcus_luteus_RIT305__.RAST.CDS.1462 or Micrococcus_luteus_RIT305__.RAST.CDS.210 | -
GLYASP1c: Hydrolysis of Glycyl-L-aspartate | Glycyl-L-aspartate + H2O <-> L-aspartate + Glycine | cytoplasm | 3.4.11.23 | Micrococcus_luteus_RIT305__.RAST.CDS.422 or Micrococcus_luteus_RIT305__.RAST.CDS.1270 or Micrococcus_luteus_RIT305__.RAST.CDS.1285 or Micrococcus_luteus_RIT305__.RAST.CDS.1462 or Micrococcus_luteus_RIT305__.RAST.CDS.210 | -
GLYGLN1c: Hydrolysis of Glycyl-L-glutamine | Glycyl-L-glutamine + H2O <-> L-glutamine + Glycine | cytoplasm | 3.4.11.23 | Micrococcus_luteus_RIT305__.RAST.CDS.1270 or Micrococcus_luteus_RIT305__.RAST.CDS.422 or Micrococcus_luteus_RIT305__.RAST.CDS.1285 or Micrococcus_luteus_RIT305__.RAST.CDS.210 or Micrococcus_luteus_RIT305__.RAST.CDS.1462 | -
GLYGLU1c: Hydrolysis of Glycyl-L-glutamate | Glycyl-L-glutamate + H2O <-> L-glutamate + Glycine | cytoplasm | 3.4.11.23 | Micrococcus_luteus_RIT305__.RAST.CDS.422 or Micrococcus_luteus_RIT305__.RAST.CDS.1270 or Micrococcus_luteus_RIT305__.RAST.CDS.1285 or Micrococcus_luteus_RIT305__.RAST.CDS.1462 or Micrococcus_luteus_RIT305__.RAST.CDS.210 | -
GLYLEUHYDROc: Hydrolysis of Glycylleucine | Glycylleucine + H2O <-> Glycine + L-leucine | cytoplasm | 3.4.11.2 | Micrococcus_luteus_RIT305__.RAST.CDS.1270 or Micrococcus_luteus_RIT305__.RAST.CDS.422 or Micrococcus_luteus_RIT305__.RAST.CDS.1285 or Micrococcus_luteus_RIT305__.RAST.CDS.210 or Micrococcus_luteus_RIT305__.RAST.CDS.1462 | -
GLYPHEHYc: Hydrolysis of Glycylphenylalanine | Glycylphenylalanine + H2O <-> Glycine + L-phenylalanine | cytoplasm | 3.4.11.2 | Micrococcus_luteus_RIT305__.RAST.CDS.1270 or Micrococcus_luteus_RIT305__.RAST.CDS.422 or Micrococcus_luteus_RIT305__.RAST.CDS.1285 or Micrococcus_luteus_RIT305__.RAST.CDS.1462 or Micrococcus_luteus_RIT305__.RAST.CDS.210 | -
GLYPROPRO1c: Hydrolysis of Prolylglycine | Glycylproline + H2O <-> Glycine + L-proline | cytoplasm | 3.4.13.18 | Micrococcus_luteus_RIT305__.RAST.CDS.1270 or Micrococcus_luteus_RIT305__.RAST.CDS.422 or Micrococcus_luteus_RIT305__.RAST.CDS.1285 or Micrococcus_luteus_RIT305__.RAST.CDS.210 or Micrococcus_luteus_RIT305__.RAST.CDS.1462 | -
GLYTYR1c: Hydrolysis of Glycyl-L-tyrosine | Glycyl-L-tyrosine + H2O <-> Glycine + L-tyrosine | cytoplasm | 3.4.11.23 | Micrococcus_luteus_RIT305__.RAST.CDS.1270 or Micrococcus_luteus_RIT305__.RAST.CDS.422 or Micrococcus_luteus_RIT305__.RAST.CDS.1285 or Micrococcus_luteus_RIT305__.RAST.CDS.210 or Micrococcus_luteus_RIT305__.RAST.CDS.1462 | -
AMPTASEGC: Gly-Cys aminopeptidase | Gly-Cys + H2O -> L-cysteine + Glycine | cytoplasm | - | Micrococcus_luteus_RIT305__.RAST.CDS.422 or Micrococcus_luteus_RIT305__.RAST.CDS.1270 or Micrococcus_luteus_RIT305__.RAST.CDS.1285 or Micrococcus_luteus_RIT305__.RAST.CDS.210 or Micrococcus_luteus_RIT305__.RAST.CDS.1462 | -